RNA biosynthesis > transcriptional regulation > transcription factor (PHD)
Cardamine hirsuta, MapMan bin assignment (PLAZA 5.0)

Identifier: 15.5.29
Parent bin: RNA biosynthesis > transcriptional regulation

Genes assigned to this bin (8):
- CARHR032870
- CARHR144360
- CARHR190830
- CARHR191300
- CARHR200700
- CARHR282920
- CARHR287150
- CARHR292300
